Tricarboxylic acid cycle in Jiangella ureilytica

Class: Carbohydrate metabolism. Proteins placed by automatic annotation (unreviewed entries).

Sub-pathway: isocitrate from oxaloacetate
Step 1 of 2: citrate synthase (unknown stereospecificity) (EC 2.3.3.16); citrate (Si)-synthase (EC 2.3.3.1). Genes: E1212_24155 (A0A4R4RE64), E1212_22555 (A0A4R4RFA2)
  oxaloacetate + acetyl-CoA + H2O = citrate + CoA + H(+) [RHEA:16845]
Step 2 of 2: aconitate hydratase (EC 4.2.1.3). Genes: E1212_21955 (A0A4R4RFU4)
  citrate = D-threo-isocitrate [RHEA:10336]

Sub-pathway: succinyl-CoA from 2-oxoglutarate (dehydrogenase route)
Step 1 of 1: dihydrolipoyllysine-residue succinyltransferase (EC 2.3.1.61); oxoglutarate dehydrogenase (succinyl-transferring) (EC 1.2.4.2). Genes: E1212_27785 (A0A4R4RAM4)
  N(6)-[(R)-dihydrolipoyl]-L-lysyl-[protein] + succinyl-CoA = N(6)-[(R)-S(8)-succinyldihydrolipoyl]-L-lysyl-[protein] + CoA [RHEA:15213]
  N(6)-[(R)-lipoyl]-L-lysyl-[protein] + 2-oxoglutarate + H(+) = N(6)-[(R)-S(8)-succinyldihydrolipoyl]-L-lysyl-[protein] + CO2 [RHEA:12188]

Sub-pathway: succinate from succinyl-CoA (ligase route)
Step 1 of 1: succinate--CoA ligase (ADP-forming) (EC 6.2.1.5); succinate--CoA ligase (GDP-forming) (EC 6.2.1.4). Genes: sucC (E1212_27350, A0A4R4RAR8), sucD (E1212_27345, A0A4R4RB26)
  succinate + ATP + CoA = succinyl-CoA + ADP + phosphate [RHEA:17661]
  GTP + succinate + CoA = succinyl-CoA + GDP + phosphate [RHEA:22120]

Sub-pathway: fumarate from succinate (eukaryal route)
Step 1 of 1: succinate dehydrogenase (EC 1.3.5.1). Genes: E1212_25820 (A0A4R4RCA0)
  a quinone + succinate = fumarate + a quinol [RHEA:40523]

Sub-pathway: (S)-malate from fumarate
Step 1 of 1: fumarate hydratase (EC 4.2.1.2). Genes: fumC (E1212_14375, A0A4R4RLK0)
  (S)-malate = fumarate + H2O [RHEA:12460]

Not placed at a step:
Other members. Genes: E1212_22560 (A0A4R4RF41), E1212_11580 (A0A4R4RPF6)
